Hydrolases: acting on carbon-sulfur bonds (EC 3.13) in the metabolic network seed_Seed272561_1 of Chlamydia trachomatis serovar D (strain ATCC VR-885 / DSM 19411 / UW-3/Cx)

- S-Adenosyl-L-homocysteine hydrolase (rxn00141): S-adenosyl-L-homocysteine + H2O <=> adenosine + L-homocysteine [cytoplasm]. EC 3.13.2.1
